Nicotinate and nicotinamide metabolism in Clostridium fungisolvens
Subsystem of Clostridium_fungisolvens_TW1 (FreilichLab/Supplementary_methanogenesis), a genome-scale metabolic model of Clostridium fungisolvens. It holds 17 reactions and 17 genes.
The model file names no subsystems; reactions are grouped by the subsystem or pathway that their identifiers have in BiGG, VMH, KEGG or MetaCyc, so a group may be only a fragment of its pathway.

reaction | equation | compartment | EC | gene rule | PMID
L aspartate oxygen oxidoreductase | L-Aspartate + O2 → Iminoaspartate + H+ + H2O2 | cytosol_0 | 1.4.3.16 | fig_6666666_901739_peg_1951 | -
glycerone phosphate iminosuccinate alkyltransferase cyclizing | Iminoaspartate + Glycerone-phosphate → Phosphate + H+ + 2 H2O + Quinolinate | cytosol_0 | 2.5.1.72 | fig_6666666_901739_peg_1950 | -
Nicotinate nucleotide pyrophosphate phosphoribosyltransferase carboxylating | PRPP + 2 H+ + Quinolinate → Nicotinate ribonucleotide + CO2 + PPi | cytosol_0 | 2.4.2.19 | fig_6666666_901739_peg_865 or fig_6666666_901739_peg_1952 | -
Nicotinate D ribonucleotide diphosphate phosphoribosyltransferase | Nicotinate ribonucleotide + PPi ⇌ PRPP + Niacin + H+ | cytosol_0 | 2.4.2.11 | fig_6666666_901739_peg_1061 | -
nicotinamide D ribonucleotide diphosphate phospho alpha D ribosyltransferase | Nicotinamide ribonucleotide + PPi ⇌ PRPP + H+ + Nicotinamide | cytosol_0 | 2.4.2.12 | fig_6666666_901739_peg_2892 | -
Nicotinamide amidohydrolase | H2O + Nicotinamide → NH3 + Niacin | cytosol_0 | 3.5.1.19, 3.5.1.4 | fig_6666666_901739_peg_2893 | -
Nicotinate D-ribonucleoside:orthophosphate ribosyltransferase | Nicotinate D-ribonucleoside + Phosphate ⇌ Niacin + Ribose 1-phosphate | cytosol_0 | 2.4.2.1 | fig_6666666_901739_peg_4130 or fig_6666666_901739_peg_4593 | -
N-Ribosylnicotinamide:orthophosphate ribosyltransferase | Phosphate + N-Ribosylnicotinamide ⇌ Nicotinamide + Ribose 1-phosphate | cytosol_0 | 2.4.2.1 | fig_6666666_901739_peg_4130 or fig_6666666_901739_peg_4593 | -
Nicotinate D-ribonucleotide phosphohydrolase | Nicotinate ribonucleotide + H2O → Nicotinate D-ribonucleoside + Phosphate + H+ | cytosol_0 | 3.1.3.5 | fig_6666666_901739_peg_1527 | -
ATP:nicotinamide-nucleotide adenylyltransferase | Nicotinate ribonucleotide + ATP ⇌ PPi + Deamido-NAD | cytosol_0 | 2.7.7.1, 2.7.7.18 | fig_6666666_901739_peg_3376 or fig_6666666_901739_peg_242 or fig_6666666_901739_peg_3832 | -
deamido NAD plus ammonia ligase AMP forming | NH3 + ATP + Deamido-NAD → AMP + NAD + PPi | cytosol_0 | 6.3.1.5, 6.3.5.1 | fig_6666666_901739_peg_1284 | -
Deamido-NAD+:L-glutamine amido-ligase (AMP-forming) | L-Glutamine + ATP + Deamido-NAD + H2O → AMP + NAD + PPi + L-Glutamate | cytosol_0 | 6.3.5.1 | fig_6666666_901739_peg_1284 | -
ATP:NAD+ 2'-phosphotransferase | NAD + ATP ⇌ NADP + ADP | cytosol_0 | 2.7.1.23 | fig_6666666_901739_peg_2806 | -
2,6-dihydroxypseudooxynicotinehydrolase | 2,6-Dihydroxypseudooxynicotine + H2O ⇌ 4-Methylaminobutyrate + H+ + 2,6-Dihydroxypyridine | cytosol_0 | 3.7.1.-, 3.7.1.19 | fig_6666666_901739_peg_3807 | -
Nicotinamide ribonucleotide phosphohydrolase | Nicotinamide ribonucleotide + H2O → Phosphate + N-Ribosylnicotinamide + H+ | cytosol_0 | 3.1.3.5 | fig_6666666_901739_peg_1527 | -
ATP:N-ribosylnicotinamide 5'-phosphotransferase | N-Ribosylnicotinamide + ATP ⇌ Nicotinamide ribonucleotide + ADP | cytosol_0 | 2.7.1.22 | fig_6666666_901739_peg_2009 | -
ATP:nicotinamide-nucleotide adenylyltransferase | Nicotinamide ribonucleotide + ATP ⇌ NAD + PPi | cytosol_0 | 2.7.7.1, 2.7.7.18 | fig_6666666_901739_peg_3376 or fig_6666666_901739_peg_242 or fig_6666666_901739_peg_3832 | -

Genes: fig_6666666_901739_peg_1061, fig_6666666_901739_peg_1951, fig_6666666_901739_peg_1284, fig_6666666_901739_peg_4130, fig_6666666_901739_peg_4593, fig_6666666_901739_peg_1527, fig_6666666_901739_peg_865, fig_6666666_901739_peg_1952, fig_6666666_901739_peg_2806, fig_6666666_901739_peg_3807, fig_6666666_901739_peg_1950, fig_6666666_901739_peg_2892, fig_6666666_901739_peg_2009, fig_6666666_901739_peg_3376, fig_6666666_901739_peg_242, fig_6666666_901739_peg_3832, fig_6666666_901739_peg_2893